Organism: Fictibacillus enclensis. Proteins placed by automatic annotation (unreviewed entries).

Sub-pathway: phosphatidylethanolamine from CDP-diacylglycerol
Step 2 of 2: phosphatidylserine decarboxylase (EC 4.1.1.65). Genes: psd (AS030_19955, A0A0V8J2C8)
  a 1,2-diacyl-sn-glycero-3-phospho-L-serine + H(+) = a 1,2-diacyl-sn-glycero-3-phosphoethanolamine + CO2 [RHEA:20828]

Pathway: phosphatidylethanolamine biosynthesis (phospholipid metabolism) in Fictibacillus enclensis.
